A KEGG organism pathway
Organism: Luteibacter flocculans (Prokaryotes > Bacteria > other Gammaproteobacteria > Luteibacter)
The steps and any description are KEGG's general ones. This genome's genes are matched to them by orthology.

## Reaction sequence 1 (genes listed for only part of it)
1) D-Glucose 1-phosphate => ADP-glucose. Reaction R00948. No gene is listed for this step.
2) ADP-glucose => Amylose. Reaction R02421. No gene is listed for this step.
3) Amylose <=> Starch (R02110, EC 2.4.1.18). Catalysed by 1,4-alpha-glucan branching enzyme: glgB (IM816_06890).
4) Starch => Maltodextrin. Starch + n H2O <=> (n+1) Maltodextrin (R11261, EC 3.2.1.68). Catalysed by isoamylase: glgX (IM816_06895), glgX (IM816_09010).
5) Maltodextrin <=> 1-alpha-D-[(1->4)-alpha-D-Glucosyl](n-1)-alpha-D-glucopyranoside (R01824, EC 5.4.99.15). Catalysed by (1->4)-alpha-D-glucan 1-alpha-D-glucosylmutase: treY (IM816_06910).
6) 1-alpha-D-[(1->4)-alpha-D-Glucosyl](n-1)-alpha-D-glucopyranoside => alpha,alpha-Trehalose. 1-alpha-D-[(1->4)-alpha-D-Glucosyl](n-1)-alpha-D-glucopyranoside + H2O <=> alpha,alpha-Trehalose + Maltodextrin (R11256, EC 3.2.1.141). Catalysed by maltooligosyltrehalose trehalohydrolase: treZ (IM816_06900).

## Reaction sequence 2
1) Starch => D-Glucose 1-phosphate. Starch + Orthophosphate <=> Amylose + D-Glucose 1-phosphate (R02111, EC 2.4.1.1). Catalysed by glycogen phosphorylase: glgP (IM816_09005); 4-alpha-glucanotransferase: malQ (IM816_06905).
2) D-Glucose 1-phosphate <=> D-Glucose 6-phosphate (R08639, EC 5.4.2.2). Catalysed by phosphoglucomutase: IM816_09360; phosphomannomutase / phosphoglucomutase: IM816_00885, IM816_14525.

## Further reactions
D-Glucose 1-phosphate => UDP-glucose. UTP + D-Glucose 1-phosphate <=> Diphosphate + UDP-glucose (R00289, EC 2.7.7.9). Catalysed by UTP--glucose-1-phosphate uridylyltransferase: galU (IM816_06955).
D-Glucose => D-Glucose 6-phosphate. ATP + D-Glucose <=> ADP + D-Glucose 6-phosphate (R00299, EC 2.7.1.2). Catalysed by glucokinase: glk (IM816_00485), IM816_04385, glk (IM816_17025).
D-Glucose 6-phosphate <=> D-Fructose 6-phosphate (R00771, EC 5.3.1.9). Catalysed by glucose-6-phosphate isomerase: pgi (IM816_11625).
UDP-glucose + D-Glucose 6-phosphate => alpha,alpha'-Trehalose 6-phosphate. UDP-glucose + alpha-D-Glucose 6-phosphate <=> UDP + alpha,alpha'-Trehalose 6-phosphate (R02737, EC 2.4.1.15). Catalysed by trehalose 6-phosphate synthase: otsA (IM816_02920).
alpha,alpha'-Trehalose 6-phosphate => alpha,alpha-Trehalose. alpha,alpha'-Trehalose 6-phosphate + H2O <=> alpha,alpha-Trehalose + Orthophosphate (R02778, EC 3.1.3.12). Catalysed by trehalose 6-phosphate phosphatase: otsB (IM816_02925).
alpha-Maltose 1-phosphate => Amylose. alpha-Maltose 1-phosphate + Amylose(n) <=> Orthophosphate + Amylose(n+2) (R09994, EC 2.4.99.16). Catalysed by starch synthase (maltosyl-transferring): IM816_06880.
Cellobiose => D-Glucose. Cellobiose + H2O <=> 2 D-Glucose (R00306, EC 3.2.1.21). Catalysed by beta-glucosidase: bglX (IM816_00255), IM816_00465, IM816_09095, IM816_10540, bglX (IM816_10865).
6-Phospho-beta-D-glucosyl-(1,4)-D-glucose => D-Glucose 6-phosphate + D-Glucose. 6-Phospho-beta-D-glucosyl-(1,4)-D-glucose + H2O <=> D-Glucose + D-Glucose 6-phosphate (R00839, EC 3.2.1.86). Catalysed by 6-phospho-beta-glucosidase: IM816_08370.
Cellodextrin => Cellobiose + D-Glucose. Cellodextrin + (n-2) H2O <=> (n-2) D-Glucose + Cellobiose (R02887, EC 3.2.1.21). Catalysed by beta-glucosidase: bglX, IM816_00465, IM816_09095, IM816_10540.
Starch <=> Dextrin + Maltose (R02112, EC 3.2.1.1). Catalysed by maltose alpha-D-glucosyltransferase / alpha-amylase: IM816_02660, treS (IM816_06885).
Maltose => D-Glucose. Maltose + H2O <=> 2 D-Glucose (R00028, EC 3.2.1.20). Catalysed by alpha-glucosidase: IM816_02665, IM816_15700.
Maltose <=> alpha,alpha-Trehalose (R01557, EC 5.4.99.16). Catalysed by maltose alpha-D-glucosyltransferase / alpha-amylase: IM816_02660, treS.
Maltose => D-Glucose + Amylose. Amylose + n D-Glucose <=> n Maltose (R05196, EC 2.4.1.25). Catalysed by 4-alpha-glucanotransferase: malQ.
Maltodextrin => Maltose. Maltodextrin + H2O <=> Maltose (R11262, EC 3.2.1.1). Catalysed by maltose alpha-D-glucosyltransferase / alpha-amylase: IM816_02660, treS.
Sucrose => D-Glucose + D-Fructose. Sucrose + H2O <=> D-Fructose + D-Glucose (R00801, EC 3.2.1.20). Catalysed by alpha-glucosidase: IM816_02665, IM816_15700.
D-Fructose => D-Fructose 6-phosphate. ATP + D-Fructose <=> ADP + D-Fructose 6-phosphate (R00760, EC 2.7.1.4). Catalysed by fructokinase: IM816_02760.
beta-D-Glucoside => D-Glucose. beta-D-Glucoside + H2O <=> D-Glucose + ROH (R03527, EC 3.2.1.21). Catalysed by beta-glucosidase: bglX, IM816_00465, IM816_09095, IM816_10540.

Name of this pathway: Starch and sucrose metabolism - Luteibacter flocculans
KEGG pathway lfl00500
Class: Metabolism > Carbohydrate metabolism
